Chromatin organisation > post-translational histone modification > histone lysine methylation > JmjC group histone demethylase activities > histone demethylase (KDM3)
Coffea canephora, MapMan bin assignment (PLAZA 5.0)

Identifier: 12.3.3.8.1
Parent bin: Chromatin organisation > post-translational histone modification > histone lysine methylation > JmjC group histone demethylase activities

Genes assigned to this bin (9):
- Cc00_g07370
- Cc00_g11530
- Cc02_g01520
- Cc02_g01530
- Cc02_g12300
- Cc07_g12520
- Cc07_g12540
- Cc07_g20150
- Cc09_g01320
